A KEGG organism pathway
Organism: Paludisphaera borealis (Prokaryotes > Bacteria > Planctomycetota > Paludisphaera)
The steps and any description are KEGG's general ones. This genome's genes are matched to them by orthology.

Reactions
  L-Tyrosine <=> 3-(4-Hydroxyphenyl)pyruvate. L-Tyrosine + 2-Oxoglutarate <=> 3-(4-Hydroxyphenyl)pyruvate + L-Glutamate (R00734, EC 2.6.1.1, 2.6.1.9). Catalysed by aspartate aminotransferase: BSF38_05068; histidinol-phosphate aminotransferase: hisC_2 (BSF38_05474).
  Tyramine => 4-Hydroxyphenylacetaldehyde. Tyramine + H2O + Oxygen <=> 4-Hydroxyphenylacetaldehyde + Ammonia + Hydrogen peroxide (R02382, EC 1.4.3.21, 1.4.3.4). Catalysed by monoamine oxidase: puo (BSF38_02596); primary-amine oxidase: maoII_2 (BSF38_05460), maoII_1 (BSF38_03571).
  2,4-Dihydroxyhept-2-enedioate => Succinate semialdehyde. Succinate semialdehyde + Pyruvate <=> 2,4-Dihydroxyhept-2-enedioate (R01647, EC 4.1.2.52). Catalysed by 4-hydroxy-2-oxoheptanedioate aldolase: hpcH (BSF38_05486).
  Succinate semialdehyde => Succinate. Succinate semialdehyde + NAD+ + H2O <=> Succinate + NADH + H+ (R00713, EC 1.2.1.16). Catalysed by succinate-semialdehyde dehydrogenase / glutarate-semialdehyde dehydrogenase: gabD_2 (BSF38_01732).
  Succinate semialdehyde => Succinate. Succinate semialdehyde + NADP+ + H2O <=> Succinate + NADPH + H+ (R00714, EC 1.2.1.16, 1.2.1.79). Catalysed by succinate-semialdehyde dehydrogenase / glutarate-semialdehyde dehydrogenase: gabD_2.
  Dopamine => 3,4-Dihydroxyphenylacetaldehyde. Dopamine + H2O + Oxygen <=> 3,4-Dihydroxyphenylacetaldehyde + Ammonia + Hydrogen peroxide (R04300, EC 1.4.3.21, 1.4.3.4). Catalysed by monoamine oxidase: puo; primary-amine oxidase: maoII_2, maoII_1.
  3-Methoxytyramine => 3-Methoxy-4-hydroxyphenylacetaldehyde. 3-Methoxytyramine + H2O + Oxygen <=> 3-Methoxy-4-hydroxyphenylacetaldehyde + Hydrogen peroxide + Ammonia (R04890, EC 1.4.3.4). Catalysed by monoamine oxidase: puo.
  L-Noradrenaline => 3,4-Dihydroxymandelaldehyde. L-Noradrenaline + H2O + Oxygen <=> 3,4-Dihydroxymandelaldehyde + Ammonia + Hydrogen peroxide (R02532, EC 1.4.3.4). Catalysed by monoamine oxidase: puo.
  L-Normetanephrine => 3-Methoxy-4-hydroxyphenylglycolaldehyde. L-Normetanephrine + H2O + Oxygen <=> 3-Methoxy-4-hydroxyphenylglycolaldehyde + Ammonia + Hydrogen peroxide (R04893, EC 1.4.3.4). Catalysed by monoamine oxidase: puo.
  L-Adrenaline => 3,4-Dihydroxymandelaldehyde. L-Adrenaline + H2O + Oxygen <=> 3,4-Dihydroxymandelaldehyde + Methylamine + Hydrogen peroxide (R02919, EC 1.4.3.4). Catalysed by monoamine oxidase: puo.
  L-Metanephrine => 3-Methoxy-4-hydroxyphenylglycolaldehyde. L-Metanephrine + H2O + Oxygen <=> 3-Methoxy-4-hydroxyphenylglycolaldehyde + Hydrogen peroxide + Methylamine (R04894, EC 1.4.3.4). Catalysed by monoamine oxidase: puo.
  3,4-Dihydroxyphenylethyleneglycol <=> 3,4-Dihydroxymandelaldehyde. 3,4-Dihydroxyphenylethyleneglycol + NAD+ <=> 3,4-Dihydroxymandelaldehyde + NADH + H+ (R04880, EC 1.1.1.1). Catalysed by alcohol dehydrogenase, propanol-preferring: adhA (BSF38_02030).

This pathway is Tyrosine metabolism - Paludisphaera borealis.
KEGG pathway pbor00350
Class: Metabolism > Amino acid metabolism
